A KEGG organism pathway
Organism: Thermobispora bispora (Prokaryotes > Bacteria > Actinomycetota > Thermobispora)
Projected from a reference pathway through KEGG orthologs, so not all of it need apply to this organism.

[Reactions]
Chorismate <=> Isochorismate (R01717, EC 5.4.4.2). Catalysed by menaquinone-specific isochorismate synthase: Tbis_1717.

Name of this pathway: Biosynthesis of siderophore group nonribosomal peptides - Thermobispora bispora
KEGG pathway tbi01053
Class: Metabolism > Metabolism of terpenoids and polyketides
